# Nakaseomyces glabratus M7

Carbohydrate-active enzymes of this genome, by CAZy family (locus or protein name [GenBank protein]).
Taxonomy ID: 5478
Lineage: cellular organisms; Eukaryota; Opisthokonta; Fungi; Dikarya; Ascomycota; saccharomyceta; Saccharomycotina; Saccharomycetes; Saccharomycetales; Saccharomycetaceae; Nakaseomyces
Glycoside Hydrolases (GH) in 50 proteins; GlycosylTransferases (GT) in 84 proteins; Carbohydrate Esterases (CE) in 2 proteins; Auxiliary Activitys (AA) in 8 proteins; Carbohydrate-Binding Modules (CBM) in 16 proteins

GH5
  J6898_04482 [XDT42959.1]
  J6898_02025 [XDT40513.1]
  J6898_05044 [XDT43521.1]
  J6898_03900 [XDT42380.1]
  J6898_02501 [XDT40988.1]
GH13+GH133
  J6898_02046 [XDT40533.1]
GH15
  J6898_01734 [XDT40224.1]
GH16
  J6898_02766 [XDT41253.1]
  J6898_02022 [XDT40510.1]
  J6898_01435 [XDT39926.1]
GH17
  J6898_01626 [XDT40116.1]
  J6898_01631 [XDT40121.1]
  J6898_01075 [XDT39566.1]
  J6898_05269 [XDT43746.1]
  J6898_00057 [XDT38551.1]
GH18
  J6898_00116 [XDT38610.1]
GH18+CBM19
  J6898_05090 [XDT43567.1]
GH31
  J6898_03622 [XDT42105.1]
GH37
  J6898_05121 [XDT43598.1]
  J6898_00599 [XDT39091.1]
GH38
  J6898_01169 [XDT39660.1]
GH47
  J6898_01303 [XDT39794.1]
  J6898_04678 [XDT43155.1]
  J6898_01613 [XDT40103.1]
GH63
  J6898_00056 [XDT38550.1]
GH65
  J6898_03543 [XDT42026.1]
GH72
  J6898_01393 [XDT39884.1]
  J6898_01285 [XDT39776.1]
  J6898_01016 [XDT39508.1]
GH72+CBM43
  J6898_01629 [XDT40119.1]
  J6898_01660 [XDT40150.1]
  J6898_05271 [XDT43748.1]
GH76
  J6898_04880 [XDT43357.1]
  J6898_04127 [XDT42607.1]
GH81
  J6898_04858 [XDT43335.1]
GH132
  J6898_04413 [XDT42891.1]
  J6898_03639 [XDT42122.1]
  J6898_04315 [XDT42794.1]
  J6898_01989 [XDT40477.1]
  J6898_03230 [XDT41714.1]
GHnc
  J6898_04526 [XDT43003.1]
  J6898_04735 [XDT43212.1]
  J6898_01146 [XDT39637.1]
  J6898_00223 [XDT38716.1]
  J6898_02078 [XDT40565.1]
  J6898_02122 [XDT40609.1]
GT1
  J6898_01126 [XDT39617.1]
  J6898_00935 [XDT39427.1]
GT2
  J6898_00392 [XDT38885.1]
  J6898_03301 [XDT41785.1]
  J6898_04086 [XDT42566.1]
  J6898_02045 [XDT40532.1]
  J6898_01206 [XDT39697.1]
  J6898_04085 [XDT42565.1]
GT3
  J6898_01428 [XDT39919.1]
  J6898_03779 [XDT42261.1]
GT4
  J6898_00714 [XDT39206.1]
  J6898_01380 [XDT39871.1]
  J6898_04909 [XDT43386.1]
GT8
  J6898_02762 [XDT41249.1]
  J6898_02164 [XDT40651.1]
GT15
  J6898_04898 [XDT43375.1]
  J6898_04984 (fragment) [XDT43461.1]
  J6898_04914 [XDT43391.1]
  J6898_00400 [XDT38893.1]
  J6898_02383 [XDT40870.1]
  J6898_04956 [XDT43433.1]
  J6898_04065 [XDT42545.1]
  J6898_04985 (fragment) [XDT43462.1]
GT20
  J6898_01844 [XDT40332.1]
  J6898_02150 [XDT40637.1]
  J6898_03225 [XDT41709.1]
  J6898_03077 [XDT41561.1]
GT22
  J6898_01561 [XDT40052.1]
  J6898_05135 [XDT43612.1]
  J6898_03537 [XDT42020.1]
  J6898_03734 [XDT42216.1]
GT24
  J6898_01180 [XDT39671.1]
GT32
  J6898_04981 [XDT43458.1]
  J6898_00067 [XDT38561.1]
  J6898_04904 [XDT43381.1]
  J6898_01244 [XDT39735.1]
GT33
  J6898_03853 [XDT42335.1]
GT34
  J6898_01936 [XDT40424.1]
  J6898_03805 [XDT42287.1]
GT35
  J6898_01436 [XDT39927.1]
GT39
  J6898_03359 [XDT41843.1]
  J6898_04237 [XDT42716.1]
  J6898_03280 [XDT41764.1]
  J6898_03177 [XDT41661.1]
  J6898_01264 [XDT39755.1]
  J6898_04664 [XDT43141.1]
  J6898_04235 [XDT42714.1]
GT48
  J6898_03494 [XDT41978.1]
  J6898_01659 [XDT40149.1]
  J6898_05270 [XDT43747.1]
GT50
  J6898_00371 [XDT38864.1]
GT57
  J6898_01062 [XDT39553.1]
  J6898_04520 [XDT42997.1]
GT58
  J6898_00192 [XDT38686.1]
GT59
  J6898_04265 [XDT42744.1]
GT62
  J6898_00300 [XDT38793.1]
  J6898_04624 [XDT43101.1]
  J6898_04113 [XDT42593.1]
GT66
  J6898_00006 [XDT38500.1]
GT71
  J6898_00588 [XDT39080.1]
  J6898_01799 [XDT40287.1]
  J6898_00584 [XDT39076.1]
  J6898_02466 [XDT40953.1]
  J6898_02465 [XDT40952.1]
  J6898_00332 (fragment) [XDT38825.1]
  J6898_00582 [XDT39074.1]
  J6898_04072 [XDT42552.1]
  J6898_00585 [XDT39077.1]
  J6898_00581 [XDT39073.1]
  J6898_00583 [XDT39075.1]
  J6898_04197 [XDT42676.1]
  J6898_04781 [XDT43258.1]
  J6898_00586 [XDT39078.1]
  J6898_00587 [XDT39079.1]
GT76
  J6898_00595 [XDT39087.1]
GT91
  J6898_00678 [XDT39170.1]
  J6898_00327 [XDT38820.1]
  J6898_00329 [XDT38822.1]
  J6898_00330 [XDT38823.1]
  J6898_00331 [XDT38824.1]
  J6898_03882 [XDT42364.1]
  J6898_00328 [XDT38821.1]
GTnc
  J6898_00954 [XDT39446.1]
  J6898_02588 (fragment) [XDT41075.1]
CE4
  J6898_00944 [XDT39436.1]
  J6898_01093 [XDT39584.1]
AA1
  J6898_01499 [XDT39990.1]
  J6898_03168 [XDT41652.1]
  J6898_03871 [XDT42353.1]
AA2
  J6898_03676 [XDT42158.1]
AA6
  J6898_02220 [XDT40707.1]
  J6898_02497 [XDT40984.1]
  J6898_00361 [XDT38854.1]
  J6898_03832 [XDT42314.1]
CBM18+GH16
  J6898_00507 [XDT38999.1]
  J6898_03185 [XDT41669.1]
CBM21
  J6898_01437 [XDT39928.1]
  J6898_02917 [XDT41401.1]
  J6898_02223 [XDT40710.1]
  J6898_02542 [XDT41029.1]
CBM48
  J6898_00153 [XDT38647.1]
  J6898_01867 [XDT40355.1]
  J6898_03284 [XDT41768.1]
  J6898_03725 [XDT42207.1]
CBM48+GH13
  J6898_04806 [XDT43283.1]
CBMnc
  J6898_01357 [XDT39848.1]